Organism: Micromonospora chaiyaphumensis. Proteins placed by automatic annotation (unreviewed entries).

Sub-pathway: phenylpyruvate from prephenate
Step 1 of 1: prephenate dehydratase (EC 4.2.1.51). Genes: pheA (GA0070214_106386, A0A1C4XUJ2)
  prephenate + H(+) = 3-phenylpyruvate + CO2 + H2O [RHEA:21648]

Pathway: L-phenylalanine biosynthesis (amino-acid biosynthesis) in Micromonospora chaiyaphumensis.
